Selenocompound metabolism - Coprobacter secundus subsp. similis
KEGG pathway copr00450
Organism: Coprobacter secundus subsp. similis (Prokaryotes > Bacteria > Bacteroidota > Coprobacter)
Projected from a reference pathway through KEGG orthologs, so not all of it need apply to this organism.
Class: Metabolism > Metabolism of other amino acids

Reactions
* L-Selenocysteine => L-Alanine + Hydrogen selenide. L-Selenocysteine + Reduced acceptor <=> Hydrogen selenide + L-Alanine + Acceptor (R03599, EC 4.4.1.16). Catalysed by cysteine desulfurase / selenocysteine lyase: Cop2CBH44_19040.
* Selenate => Adenylyl selenate. ATP + Selenate <=> Diphosphate + Adenylyl selenate (R04929, EC 2.7.7.4). Catalysed by sulfate adenylyltransferase subunit 1: cysN (Cop2CBH44_28430); sulfate adenylyltransferase subunit 2: cysD (Cop2CBH44_28440).
* L-Selenocystathionine => Selenohomocysteine. L-Selenocystathionine + H2O <=> Selenohomocysteine + Ammonia + Pyruvate (R04941, EC 4.4.1.13). Catalysed by cysteine-S-conjugate beta-lyase: Cop2CBH44_29930, Cop2CBH44_04420.
* Selenohomocysteine => L-Selenomethionine. Selenohomocysteine + 5-Methyltetrahydropteroyltri-L-glutamate <=> L-Selenomethionine + Tetrahydropteroyltri-L-glutamate (R09365, EC 2.1.1.13). Catalysed by 5-methyltetrahydrofolate--homocysteine methyltransferase: Cop2CBH44_28830.
* L-Selenomethionine => Selenomethionyl-tRNA(Met). ATP + L-Selenomethionine + tRNA(Met) <=> AMP + Diphosphate + Selenomethionyl-tRNA(Met) (R04773, EC 6.1.1.10). Catalysed by methionyl-tRNA synthetase: metG (Cop2CBH44_22000).
* Selenite => Hydrogen selenide. Hydrogen selenide + 3 NADP+ + 3 H2O <=> Selenite + 3 NADPH + 5 H+ (R03596, EC 1.8.1.9). Catalysed by thioredoxin reductase (NADPH): Cop2CBH44_07140.
* Methylselenic acid => Methaneselenol. 2 NADPH + 2 H+ + Methylselenic acid <=> 2 NADP+ + 2 H2O + Methaneselenol (R09372, EC 1.8.1.9). Catalysed by thioredoxin reductase (NADPH): Cop2CBH44_07140.
